EMBL GEMs Halarsenatibacter silvermanii SLAS 1: Cysteine Metabolism
Organism: Halarsenatibacter silvermanii SLAS 1
13 reactions and 14 genes.
The model file names no subsystems; reactions are grouped by the subsystem or pathway that their identifiers have in BiGG, VMH, KEGG or MetaCyc, so a group may be only a fragment of its pathway.

reaction | equation | compartment | EC | gene rule | PMID
Alanyl aminopeptidase (cys-gly) | Cys-Gly + H2O => L-Cysteine + Glycine | cytosol | 3.4.13.18 | WP_089758507.1 | -
Cysteine synthase  Thiosulfate | O-Acetyl-L-serine + Reduced thioredoxin + Thiosulfate <=> Acetate + L-Cysteine + H+ + Sulfite + Oxidized thioredoxin | cytosol | 2.5.1.47, 2.5.1.49, 4.2.99.8 | WP_089760702.1 | -
Cysteine Desulfhydrase | L-Cysteine + H2O => Hydrogen sulfide + Ammonium + Pyruvate | cytosol | 4.4.1.8 | WP_089759854.1 or WP_089761451.1 | -
Cysteine synthase | O-Acetyl-L-serine + Hydrogen sulfide => Acetate + L-Cysteine + H+ | cytosol | 2.5.1.65 | WP_089758297.1 or WP_089759777.1 or WP_089760702.1 | -
Cysteine desulfurase | L-Cysteine => L-Alanine + Sulfur | cytosol | - | WP_089758507.1 | -
Cysteine transaminase | 2-Oxoglutarate + L-Cysteine <=> L-Glutamate + Mercaptopyruvate | cytosol | 2.6.1.3 | WP_089760315.1 | -
Cysteine synthase | O-Acetyl-L-serine + Hydrogen sulfide => Acetate + L-Cysteine | cytosol | 2.5.1.47, 2.5.1.65 | WP_089760702.1 | -
Sulfate adenyltransferase | ATP + GTP + H2O + Sulfate => Adenosine 5'-phosphosulfate + GDP + Phosphate + Diphosphate | cytosol | 2.7.7.4 | WP_089760129.1 | -
Adenylyl-sulfate kinase | Adenosine 5'-phosphosulfate + ATP => ADP + H+ + 3'-Phosphoadenylyl sulfate | cytosol | 2.7.1.25 | WP_089762449.1 | -
Phosphoadenylyl-sulfate reductase (thioredoxin) | 3'-Phosphoadenylyl sulfate + Reduced thioredoxin => 2 H+ + Adenosine 3',5'-bisphosphate + Sulfite + Oxidized thioredoxin | cytosol | 1.8.4.8 | WP_089757903.1 | -
3',5'-bisphosphate nucleotidase | H2O + Adenosine 3',5'-bisphosphate => AMP + Phosphate | cytosol | 3.1.3.7 | WP_089759209.1 or WP_089762447.1 | -
Serine O-acetyltransferase | Acetyl-CoA + L-Serine <=> O-Acetyl-L-serine + CoA | cytosol | 2.3.1.30 | WP_089761553.1 | -
O-acetyl-L-serine sulfhydrylase | O-Acetyl-L-serine + Thiosulfate => Acetate + S-Sulfo-L-cysteine | cytosol | 2.5.1.47 | WP_089759604.1 or WP_089760702.1 | -